Lanosterol biosynthesis in Dasyornis broadbenti

Class: Terpene metabolism. Proteins placed by automatic annotation (unreviewed entries).

Sub-pathway: lanosterol from farnesyl diphosphate
Step 1 of 3: squalene synthase (EC 2.5.1.21). Genes: Fdft1 (DASBRO_R00638, A0A7K6HEQ0)
  2 (2E,6E)-farnesyl diphosphate + NADH + H(+) = squalene + 2 diphosphate + NAD(+) [RHEA:32299]
  2 (2E,6E)-farnesyl diphosphate + NADPH + H(+) = squalene + 2 diphosphate + NADP(+) [RHEA:32295]
  presqualene diphosphate + NADH + H(+) = squalene + diphosphate + NAD(+) [RHEA:22228]
  presqualene diphosphate + NADPH + H(+) = squalene + diphosphate + NADP(+) [RHEA:22232]
  2 (2E,6E)-farnesyl diphosphate = presqualene diphosphate + diphosphate [RHEA:22672]
Step 2 of 3: squalene monooxygenase (EC 1.14.14.17). Genes: Sqle (DASBRO_R14995, A0A7K6HSN2)
  squalene + reduced [NADPH--hemoprotein reductase] + O2 = (S)-2,3-epoxysqualene + oxidized [NADPH--hemoprotein reductase] + H2O + H(+) [RHEA:25282]
